A KEGG organism pathway
Organism: Perognathus longimembris pacificus (Pacific pocket mouse) (Eukaryotes > Animals > Mammals > Rodents)
The steps and any description are KEGG's general ones. This genome's genes are matched to them by orthology.

Interactions and regulation (reference wiring, genes placed by orthology):
* Key: -> activation, -| inhibition, => induced expression, =| repressed expression, --- binding, -+- dissociation, ..> indirect effect, -/- lost interaction, ... state change.
* Nos1 is linked to Gucy1a2 group (Gucy1a2, Gucy1a1, Gucy1b1, 125347592 [GUCY1B]) and Hras/Kras/Nras via Nitric oxide
* Hras/Kras/Nras -> Braf/Raf1/Araf
* Braf/Raf1/Araf -> Map2k1/Map2k2
* Map2k1/Map2k2 -> Mapk3/Mapk1
* Mapk3/Mapk1 -> Pla2g4f group (Pla2g4f, Pla2g4e, Pla2g4b, Pla2g4d, Pla2g4a, Pla2g4c)
* Pla2g4f group is linked to Prkca/Prkcb/Prkcg via Arachidonate
* Prkca/Prkcb/Prkcg is linked to Cacna1a via Calcium cation
* Cacna1a is linked to Calcium cation via Prkca/Prkcb/Prkcg
* Gucy1a2 group is linked to Prkg1/Prkg2 via 3',5'-Cyclic GMP
* Prkg1/Prkg2 -> Ppp1r17
* Ppp1r17 -| Ppp2r1a group (Ppp2r1a, Ppp2r1b, Ppp2cb, Ppp2ca)
* Ppp2r1a group -| Map2k1/Map2k2; Mapk3/Mapk1; Prkca/Prkcb/Prkcg
* Grid2 is linked to L-Glutamate (relation type not given)
* Grm1 is linked to L-Glutamate (relation type not given)
* Grm1 -> Gna12 group (Gna12, Gnao1, Gnaz, Gnai2, Gnai1, Gnai3, Gna13, 125352423 [GNAS], 125353923 [GNAS]); Gnaq/Gna11
* Gnaq/Gna11 -> Plcb2 group (Plcb2, Plcb4, Plcb1, Plcb3)
* Plcb2 group is linked to Prkca/Prkcb/Prkcg via Diacylglycerol
* Plcb2 group is linked to Itpr1/Itpr2/Itpr3 via D-myo-Inositol 1,4,5-trisphosphate
* Gna12 group -> Pla2g4f group
* Gria1/Gria2/Gria3 is linked to L-Glutamate (relation type not given)
* Gria1/Gria2/Gria3 -> Lyn
* Lyn -> Prkca/Prkcb/Prkcg
* Ryr1 is linked to Calcium cation and Cacna1a via Prkca/Prkcb/Prkcg
* Igf1 -> Igf1r
* Igf1r -> Gna12 group
* Crhr1 -> Gna12 group

Genes:
* Prkca (125366443): LOW QUALITY PROTEIN: protein kinase C alpha type [K02677; EC 2.7.11.13]
* Hras (125362333): GTPase HRas isoform X1 [K02833]
* Ppp2r1a (125339058): serine/threonine-protein phosphatase 2A 65 kDa regulatory subunit A alpha isoform [K03456]
* Ppp2r1b (125349569): serine/threonine-protein phosphatase 2A 65 kDa regulatory subunit A beta isoform [K03456]
* Cacna1a (125348843): voltage-dependent P/Q-type calcium channel subunit alpha-1A [K04344]
* Gna12 (125339093): guanine nucleotide-binding protein subunit alpha-12 [K04346]
* Braf (125347225): serine/threonine-protein kinase B-raf isoform X1 [K04365; EC 2.7.11.1]
* Raf1 (125358819): RAF proto-oncogene serine/threonine-protein kinase isoform X1 [K04366; EC 2.7.11.1]
* Map2k1 (125340362): dual specificity mitogen-activated protein kinase kinase 1 [K04368; EC 2.7.12.2]
* Map2k2 (125348606): dual specificity mitogen-activated protein kinase kinase 2 [K04369; EC 2.7.12.2]
* Mapk3 (125340801): mitogen-activated protein kinase 3 [K04371; EC 2.7.11.24]
* Mapk1 (125349325): mitogen-activated protein kinase 1 [K04371; EC 2.7.11.24]
* Ppp2cb (125339471): serine/threonine-protein phosphatase 2A catalytic subunit beta isoform [K04382; EC 3.1.3.16]
* Ppp2ca (125342175): serine/threonine-protein phosphatase 2A catalytic subunit alpha isoform [K04382; EC 3.1.3.16]
* Gnao1 (125358438): guanine nucleotide-binding protein G(o) subunit alpha isoform X1 [K04534]
* Gnaz (125349392): guanine nucleotide-binding protein G(z) subunit alpha [K04535]
* Crhr1 (125366289): corticotropin-releasing factor receptor 1 [K04578]
* Grm1 (125357375): metabotropic glutamate receptor 1 isoform X1 [K04603]
* Gnai2 (125342659): guanine nucleotide-binding protein G(i) subunit alpha-2 [K04630]
* Gnai1 (125346949): guanine nucleotide-binding protein G(i) subunit alpha-1 [K04630]
* Gnai3 (125363844): guanine nucleotide-binding protein G(i) subunit alpha-3 [K04630]
* 125352423: neuroendocrine secretory protein 55-like [K04632]
* 125353923: guanine nucleotide-binding protein G(s) subunit alpha isoforms XLas isoform X1 [K04632]
* Gnaq (125340416): guanine nucleotide-binding protein G(q) subunit alpha [K04634]
* Gna11 (125348648): guanine nucleotide-binding protein subunit alpha-11 [K04635]
* Gna13 (125365237): guanine nucleotide-binding protein subunit alpha-13 [K04639]
* Itpr1 (125358763): inositol 1,4,5-trisphosphate receptor type 1 isoform X1 [K04958]
* Itpr2 (125342841): LOW QUALITY PROTEIN: inositol 1,4,5-trisphosphate receptor type 2 [K04959]
* Itpr3 (125352691): inositol 1,4,5-trisphosphate receptor type 3 [K04960]
* Ryr1 (125367916): ryanodine receptor 1 isoform X1 [K04961]
* Igf1r (125368530): insulin-like growth factor 1 receptor isoform X1 [K05087; EC 2.7.10.1]
* Gria1 (125342068): glutamate receptor 1 isoform X1 [K05197]
* Gria2 (125364392): glutamate receptor 2 isoform X1 [K05198]
* Gria3 (125343874): glutamate receptor 3 isoform X1 [K05199]
* Grid2 (125341589): glutamate receptor ionotropic, delta-2 isoform X1 [K05207]
* Igf1 (125359379): insulin-like growth factor I isoform X1 [K05459]
* Lyn (125360983): tyrosine-protein kinase Lyn isoform X1 [K05854; EC 2.7.10.2]
* Plcb2 (125340765): 1-phosphatidylinositol 4,5-bisphosphate phosphodiesterase beta-2 isoform X1 [K05858; EC 3.1.4.11]
* Plcb4 (125353265): 1-phosphatidylinositol 4,5-bisphosphate phosphodiesterase beta-4 isoform X1 [K05858; EC 3.1.4.11]
* Plcb1 (125353267): 1-phosphatidylinositol 4,5-bisphosphate phosphodiesterase beta-1 isoform X1 [K05858; EC 3.1.4.11]
* Plcb3 (125362680): 1-phosphatidylinositol 4,5-bisphosphate phosphodiesterase beta-3 isoform X1 [K05858; EC 3.1.4.11]
* Prkg1 (125346325): cGMP-dependent protein kinase 1 [K07376; EC 2.7.11.12]
* Kras (125342925): GTPase KRas isoform X1 [K07827]
* Nras (125355453): GTPase NRas [K07828]
* Ppp1r17 (125345754): protein phosphatase 1 regulatory subunit 17 [K08067]
* Araf (125343344): serine/threonine-protein kinase A-Raf [K08845; EC 2.7.11.1]
* Gucy1a2 (125349542): guanylate cyclase soluble subunit alpha [K12318; EC 4.6.1.2]
* Gucy1a1 (125364442): guanylate cyclase soluble subunit alpha [K12318; EC 4.6.1.2]
* 125347592: guanylate cyclase soluble subunit beta [K12319; EC 4.6.1.2]
* Gucy1b1 (125364694): guanylate cyclase soluble subunit beta [K12319; EC 4.6.1.2]
* Nos1 (125349073): nitric-oxide synthase, brain [K13240; EC 1.14.13.39]
* Pla2g4f (125340442): cytosolic phospholipase A2 zeta [K16342; EC 3.1.1.4]
* Pla2g4e (125340633): cytosolic phospholipase A2 epsilon isoform X1 [K16342; EC 3.1.1.4]
* Pla2g4b (125340635): LOW QUALITY PROTEIN: cytosolic phospholipase A2 beta [K16342; EC 3.1.1.4]
* Pla2g4d (125340742): cytosolic phospholipase A2 delta [K16342; EC 3.1.1.4]
* Pla2g4a (125359009): cytosolic phospholipase A2 [K16342; EC 3.1.1.4]
* Pla2g4c (125368091): LOW QUALITY PROTEIN: cytosolic phospholipase A2 gamma [K16342; EC 3.1.1.4]
* Prkg2 (125364578): cGMP-dependent protein kinase 2 [K19477; EC 2.7.11.12]
* Prkcb (125340531): protein kinase C beta type isoform X1 [K19662; EC 2.7.11.13]
* Prkcg (125338673): protein kinase C gamma type [K19663; EC 2.7.11.13]

Name of this pathway: Long-term depression - Perognathus longimembris pacificus (Pacific pocket mouse)
KEGG pathway plop04730
Class: Organismal Systems > Nervous system

Cerebellar long-term depression (LTD), thought to be a molecular and cellular basis for cerebellar learning, is a process involving a decrease in the synaptic strength between parallel fiber (PF) and Purkinje cells (PCs) induced by the conjunctive activation of PFs and climbing fiber (CF). Multiple signal transduction pathways have been shown to be involved in this process. Activation of PFs terminating on spines in dendritic branchlets leads to glutamate release and activation of both AMPA and mGluRs. Activation of CFs, which make multiple synaptic contacts on proximal dendrites, also via AMPA receptors, opens voltage-gated calcium channels (VGCCs) and causes a generalized influx of calcium. These cellular signals, generated from two different synaptic origins, trigger a cascade of events culminating in a phosphorylation-dependent, long-term reduction in AMPA receptor sensitivity at the PF-PC synapse. This may take place either through receptor internalization and/or through receptor desensitization.
